# Protein processing in endoplasmic reticulum - Pyrenophora tritici-repentis
KEGG pathway ptrr04141
Organism: Pyrenophora tritici-repentis (Eukaryotes > Fungi > Ascomycetes > Dothideomycetes)
The steps and any description are KEGG's general ones. This genome's genes are matched to them by orthology.
Class: Genetic Information Processing > Folding, sorting and degradation

The endoplasmic reticulum (ER) is a subcellular organelle where proteins are folded with the help of lumenal chaperones. Newly synthesized peptides enter the ER via the sec61 pore and are glycosylated. Correctly folded proteins are packaged into transport vesicles that shuttle them to the Golgi complex. Misfolded proteins are retained within the ER lumen in complex with molecular chaperones. Proteins that are terminally misfolded bind to BiP and are directed toward degradation through the proteasome in a process called ER-associated degradation (ERAD). Accumulation of misfolded proteins in the ER causes ER stress and activates a signaling pathway called the unfolded protein response (UPR). In certain severe situations, however, the protective mechanisms activated by the UPR are not sufficient to restore normal ER function and cells die by apoptosis.

## Interactions and regulation (reference wiring, genes placed by orthology)
PtrM4_010140/PtrM4_101190 binds PtrM4_087990/PtrM4_022490/PtrM4_022840 and PtrM4_107610.
PtrM4_140200 activates PtrM4_048390 group (PtrM4_048390, PtrM4_103280, PtrM4_138020, PtrM4_073010).
PtrM4_113660 binds PtrM4_110130/PtrM4_129100/PtrM4_041580.
PtrM4_133410 binds PtrM4_105770.
PtrM4_137820 binds PtrM4_105770 and PtrM4_009260.
PtrM4_011370 activates PtrM4_122970 by phosphorylation.

## Genes
PtrM4_008500 (90953948): dolichyl-diphosphooligosaccharide---protein glycosyltransferase subunit 4 [K00730]
PtrM4_094710 (6342078): (RefSeq) glucosidase I [K01228; EC 3.2.1.106]
PtrM4_092690 (6342244): (RefSeq) glucosidase I [K01228; EC 3.2.1.106]
PtrM4_012610 (6338728): (RefSeq) glycoside hydrolase family 47 protein [K01230; EC 3.2.1.113]
PtrM4_003350 (6340438): (RefSeq) Glyco-hydro-47 domain containing protein [K01230; EC 3.2.1.113]
PtrM4_059380 (6340640): (RefSeq) Glyco-hydro-47 domain containing protein [K01230; EC 3.2.1.113]
PtrM4_089530 (6342531): (RefSeq) Glyco-hydro-47 domain containing protein [K01230; EC 3.2.1.113]
PtrM4_046970 (6344496): (RefSeq) Glyco-hydro-47 domain containing protein [K01230; EC 3.2.1.113]
PtrM4_048000 (6344584): (RefSeq) Glyco-hydro-47 domain containing protein [K01230; EC 3.2.1.113]
PtrM4_126110 (6347684): (RefSeq) Glyco-hydro-47 domain containing protein [K01230; EC 3.2.1.113]
PtrM4_071070 (6349604): (RefSeq) Glyco-hydro-47 domain containing protein [K01230; EC 3.2.1.113]
PtrM4_070770 (6349634): (RefSeq) Glyco-hydro-47 multi-domain protein [K01230; EC 3.2.1.113]
PtrM4_039160 (6345711): (RefSeq) Transglutaminase enzyme, putative cysteine protease [K01456; EC 3.5.1.52]
PtrM4_014620 (6339552): S-phase kinase-associated protein 1 [K03094]
PtrM4_081640 (6349044): S-phase kinase-associated protein 1 [K03094]
PtrM4_122970 (6343489): translation initiation factor 2 subunit 1 [K03237]
PtrM4_062310 (6340886): heat shock 70kDa protein 1/6/8 [K03283]
PtrM4_137980 (6346128): heat shock 70kDa protein 1/6/8 [K03283]
PtrM4_122890 (6343481): cullin 1 [K03347]
PtrM4_013440 (6339032): (RefSeq) RING-box protein 1 [K03868; EC 2.3.2.32]
PtrM4_116370 (6342949): ubiquilin [K04523]
PtrM4_149010 (6346616): (RefSeq) Ubiquitin-protein ligase [K04554; EC 2.3.2.23]
PtrM4_128060 (6347854): (RefSeq) Ubiquitin-protein ligase [K04555; EC 2.3.2.23]
PtrM4_131080 (6349150): (RefSeq) Alpha-glucosidase, family 31 glycosyl hydrolase [K05546; EC 3.2.1.207]
PtrM4_025210 (6339018): (RefSeq) Ubiquitin-protein ligase [K06689; EC 2.3.2.23]
PtrM4_139350 (6346007): (RefSeq) oligosaccharyl transferase stt3 subunit [K07151; EC 2.4.99.18]
PtrM4_041580 (6345497): protein transport protein SEC61 subunit gamma and related proteins [K07342]
PtrM4_107610 (6343946): GTP-binding protein SAR1 [K07953; EC 3.6.5.-]
PtrM4_136420 (6346277): calnexin [K08054]
PtrM4_063590 (6340999): (RefSeq) SPS1, Serine-threonine protein kinase [K08852; EC 2.7.11.1, 3.1.26.-]
PtrM4_011370 (6338217): SPS1, Serine-threonine protein kinase [K08860; EC 2.7.11.1]
PtrM4_129100 (90957430): protein transport protein SEC61 subunit beta [K09481]
PtrM4_051270 (6344866): (RefSeq) HSP70 multi-domain protein [K09490; EC 5.6.1.10]
PtrM4_138520 (6346077): DnaJ homolog subfamily A member 2 [K09503]
PtrM4_086690 (6348066): DnaJ homolog subfamily A member 2 [K09503]
PtrM4_091640 (6342330): DnaJ homolog subfamily B member 12 [K09518]
PtrM4_049420 (6344717): DnaJ homolog subfamily C member 3 [K09523]
PtrM4_079020 (6348806): translocation protein SEC63 [K09540]
PtrM4_071280 (6349583): (RefSeq) U-box domain containing protein [K09561; EC 2.3.2.27]
PtrM4_092760 (6342237): hsp70-interacting protein [K09562]
PtrM4_048390 (6344624): (RefSeq) Thioredoxin domain-containing protein [K09580; EC 5.3.4.1]
PtrM4_103280 (6344223): (RefSeq) Thioredoxin domain-containing protein [K09584; EC 5.3.4.1]
PtrM4_138020 (6346125): (RefSeq) Thioredoxin domain-containing protein [K09584; EC 5.3.4.1]
PtrM4_001890 (6349802): lectin, mannose-binding 1 [K10080]
PtrM4_130760 (6349120): lectin, mannose-binding 2 [K10082]
PtrM4_139420 (6346001): protein OS-9 [K10088]
PtrM4_019000 (6339748): (RefSeq) Ubiquitin-protein ligase [K10575; EC 2.3.2.23]
PtrM4_086930 (6348044): (RefSeq) Ubiquitin-protein ligase [K10578; EC 2.3.2.23]
PtrM4_091580 (6342336): (RefSeq) UFD2, Ubiquitin fusion degradation protein 2 [K10597; EC 2.3.2.27]
PtrM4_048360 (6344621): (RefSeq) HRD1, HRD ubiquitin ligase complex, ER membrane component [K10601; EC 2.3.2.27]
PtrM4_006690 (6340411): (RefSeq) RING finger membrane protein [K10661; EC 2.3.2.27]
PtrM4_097970 (6341766): UV excision repair protein RAD23 [K10839]
PtrM4_110130 (6343710): protein transport protein SEC61 subunit alpha [K10956]
PtrM4_140200 (6345934): ERO1-like protein beta [K10976; EC 1.8.4.-]
PtrM4_016150 (6338610): Derlin-1 [K11519]
PtrM4_028760 (6339441): UDP-glucose:glycoprotein glucosyltransferase [K11718; EC 2.4.1.-]
PtrM4_119600 (6343210): translocation protein SEC62 [K12275]
PtrM4_030510 (6349984): dolichyl-diphosphooligosaccharide---protein glycosyltransferase subunit 1 (ribophorin I) [K12666]
PtrM4_043430 (6345320): dolichyl-diphosphooligosaccharide---protein glycosyltransferase subunit 2 (ribophorin II) [K12667]
PtrM4_138790 (6346055): dolichyl-diphosphooligosaccharide---protein glycosyltransferase subunit DAD1/OST2 [K12668]
PtrM4_023730 (6339831): dolichyl-diphosphooligosaccharide---protein glycosyltransferase subunit 3/6 [K12669]
PtrM4_024830 (6338835): dolichyl-diphosphooligosaccharide---protein glycosyltransferase subunit DDOST/WBP1 [K12670]
PtrM4_105770 (6344091): transitional endoplasmic reticulum ATPase [K13525]
PtrM4_049380 (6344714): ubiquitin thioesterase OTU1 [K13719; EC 3.1.2.-]
PtrM4_017530 (6338400): Derlin-2/3 [K13989]
PtrM4_073010 (6349415): (RefSeq) hypothetical protein [K13996; EC 5.3.4.1]
PtrM4_030550 (6349987): DnaJ-related protein SCJ1 [K14002]
PtrM4_010140 (6340390): protein transport protein SEC13 [K14004]
PtrM4_101190 (6344408): protein transport protein SEC31 [K14005]
PtrM4_087990 (6342676): protein transport protein SEC23 [K14006]
PtrM4_022490 (6338211): protein transport protein SEC24 [K14007]
PtrM4_022840 (6339716): protein transport protein SEC24 [K14007]
PtrM4_113660 (6342691): B-cell receptor-associated protein 31 [K14009]
PtrM4_133410 (6349352): UBX domain-containing protein 1 [K14012]
PtrM4_137820 (6346142): nuclear protein localization protein 4 [K14015]
PtrM4_009260 (6340103): ubiquitin fusion degradation protein 1 [K14016]
PtrM4_026850 (6339904): phospholipase A-2-activating protein [K14018]
PtrM4_071520 (6349561): coupling of ubiquitin conjugation to ER degradation protein 1 [K14022]
PtrM4_117460 (6343032): SEL1 protein [K14026]
PtrM4_064330 (6341067): (RefSeq) Glyco-hydro-47 domain containing protein [K23741; EC 3.2.1.209]
